Organism: Caenorhabditis briggsae. Proteins placed by automatic annotation (unreviewed entries).

Member: alpha-1,3-mannosyl-glycoprotein 2-beta-N-acetylglucosaminyltransferase (EC 2.4.1.101). Genes: gly-14 (CBG09783, A8X9M3), gly-13 (CBG16168, A8XNZ1), gly-12 (CBG16700, A8XPM9)
  N(4)-(alpha-D-Man-(1->3)-[alpha-D-Man-(1->3)-[alpha-D-Man-(1->6)]-alpha-D-Man-(1->6)]-beta-D-Man-(1->4)-beta-D-GlcNAc-(1->4)-beta-D-GlcNAc)-L-asparaginyl-[protein] (N-glucan mannose isomer 5A1,2) + UDP-N-acetyl-alpha-D-glucosamine = N(4)-{beta-D-GlcNAc-(1->2)-alpha-D-Man-(1->3)-[alpha-D-Man-(1->3)-[alpha-D-Man-(1->6)]-alpha-D-Man-(1->6)]-beta-D-Man-(1->4)-beta-D-GlcNAc-(1->4)-beta-D-GlcNAc}-L-asparaginyl-[protein] + UDP + H(+) [RHEA:11456]
Member: alpha-1,6-mannosyl-glycoprotein 2-beta-N-acetylglucosaminyltransferase (EC 2.4.1.143). Genes: gly-20 (CBG23158, A8Y4K3)
  an N(4)-{beta-D-GlcNAc-(1->2)-alpha-D-Man-(1->3)-[alpha-D-Man-(1->6)]-beta-D-Man-(1->4)-beta-D-GlcNAc-(1->4)-beta-D-GlcNAc}-L-asparaginyl-[protein] + UDP-N-acetyl-alpha-D-glucosamine = N(4)-{beta-D-GlcNAc-(1->2)-alpha-D-Man-(1->3)-[beta-D-GlcNAc-(1->2)-alpha-D-Man-(1->6)]-beta-D-Man-(1->4)-beta-D-GlcNAc-(1->4)-beta-D-GlcNAc}-L-asparaginyl-[protein] + UDP + H(+) [RHEA:12941]
Member: glycoprotein 6-alpha-L-fucosyltransferase (EC 2.4.1.68). Genes: fut-8 (CBG09273, A8X9H3), fut8 (Q5DUA8)
  N(4)-{beta-D-GlcNAc-(1->2)-alpha-D-Man-(1->3)-[beta-D-GlcNAc-(1->2)-alpha-D-Man-(1->6)]-beta-D-Man-(1->4)-beta-D-GlcNAc-(1->4)-beta-D-GlcNAc}-L-asparaginyl-[protein] + GDP-beta-L-fucose = an N(4)-{beta-D-GlcNAc-(1->2)-alpha-D-Man-(1->3)-[beta-D-GlcNAc-(1->2)-alpha-D-Man-(1->6)]-beta-D-Man-(1->4)-beta-D-GlcNAc-(1->4)-[alpha-L-Fuc-(1->6)]-beta-D-GlcNAc}-L-asparaginyl-[protein] + GDP + H(+) [RHEA:12985]
Member: UDP-N-acetylglucosamine--dolichyl-phosphate N-acetylglucosaminephosphotransferase (EC 2.7.8.15). Genes: algn-7 (CBG24468, A8WKS3), CBG24515 (H8WHC0)
  a di-trans,poly-cis-dolichyl phosphate + UDP-N-acetyl-alpha-D-glucosamine = an N-acetyl-alpha-D-glucosaminyl-diphospho-di-trans,poly-cis-dolichol + UMP [RHEA:13289]
Member: alpha-1,6-mannosyl-glycoprotein 6-beta-N-acetylglucosaminyltransferase (EC 2.4.1.155). Genes: gly-2 (CBG12645, A8XG87)
  N(4)-{beta-D-GlcNAc-(1->2)-[beta-D-GlcNAc-(1->4)]-alpha-D-Man-(1->3)-[beta-D-GlcNAc-(1->2)-alpha-D-Man-(1->6)]-beta-D-Man-(1->4)-beta-D-GlcNAc-(1->4)-beta-D-GlcNAc}-L-asparaginyl-[protein] + UDP-N-acetyl-alpha-D-glucosamine = N(4)-{beta-D-GlcNAc-(1->2)-[beta-D-GlcNAc-(1->4)]-alpha-D-Man-(1->3)-[beta-D-GlcNAc-(1->2)-[beta-D-GlcNAc-(1->6)]-alpha-D-Man-(1->6)]-beta-D-Man-(1->4)-beta-D-GlcNAc-(1->4)-beta-D-GlcNAc}-L-asparaginyl-[protein] + UDP + H(+) [RHEA:16921]
Member: dolichyl-phosphate-mannose--protein mannosyltransferase (EC 2.4.1.109). Genes: CBG10865 (A8XC60)
  a di-trans,poly-cis-dolichyl beta-D-mannosyl phosphate + L-seryl-[protein] = 3-O-(alpha-D-mannosyl)-L-seryl-[protein] + a di-trans,poly-cis-dolichyl phosphate + H(+) [RHEA:17377]
  a di-trans,poly-cis-dolichyl beta-D-mannosyl phosphate + L-threonyl-[protein] = 3-O-(alpha-D-mannosyl)-L-threonyl-[protein] + a di-trans,poly-cis-dolichyl phosphate + H(+) [RHEA:53396]
Member: dolichyl-phosphate beta-D-mannosyltransferase (EC 2.4.1.83). Genes: dpm-1 (CBG13497, A8XI11), DPM1 (O17511)
  a di-trans,poly-cis-dolichyl phosphate + GDP-alpha-D-mannose = a di-trans,poly-cis-dolichyl beta-D-mannosyl phosphate + GDP [RHEA:21184]
Member: dolichyl-diphosphooligosaccharide--protein glycotransferase (EC 2.4.99.18). Genes: stt-3 (CBG17485, A8XR31)
  a di-trans,poly-cis-dolichyl diphosphooligosaccharide + L-asparaginyl-[protein] = N(4)-(oligosaccharide-(1->4)-N-acetyl-beta-D-glucosaminyl-(1->4)-N-acetyl-beta-D-glucosaminyl)-L-asparaginyl-[protein] + a di-trans,poly-cis-dolichyl diphosphate + H(+) [RHEA:22980]
Member: galactosylgalactosylxylosylprotein 3-beta-glucuronosyltransferase (EC 2.4.1.135). Genes: CBG08283 (A8X675), glct-6 (CBG08285, A8X676), CBG18701 (A8XTY2), nglcat2 (Q4VYB2), sqv-8 (CBG01067, Q5CAS0)
  3-O-(beta-D-galactosyl-(1->3)-beta-D-galactosyl-(1->4)-beta-D-xylosyl)-L-seryl-[protein] + UDP-alpha-D-glucuronate = 3-O-(beta-D-GlcA-(1->3)-beta-D-Gal-(1->3)-beta-D-Gal-(1->4)-beta-D-Xyl)-L-seryl-[protein] + UDP + H(+) [RHEA:24168]
Member: GDP-Man:Man2GlcNAc2-PP-dolichol alpha-1,6-mannosyltransferase (EC 2.4.1.257); GDP-Man:Man1GlcNAc2-PP-dolichol alpha-1,3-mannosyltransferase (EC 2.4.1.132). Genes: algn-2 (CBG02380, A8WUG6), bus-8 (CBG14694, A8XKG9)
  an alpha-D-Man-(1->3)-beta-D-Man-(1->4)-beta-D-GlcNAc-(1->4)-alpha-D-GlcNAc-diphospho-di-trans,poly-cis-dolichol + GDP-alpha-D-mannose = an alpha-D-Man-(1->3)-[alpha-D-Man-(1->6)]-beta-D-Man-(1->4)-beta-D-GlcNAc-(1->4)-alpha-D-GlcNAc-diphospho-di-trans,poly-cis-dolichol + GDP + H(+) [RHEA:29519]
  a beta-D-Man-(1->4)-beta-D-GlcNAc-(1->4)-alpha-D-GlcNAc-diphospho-di-trans,poly-cis-dolichol + GDP-alpha-D-mannose = an alpha-D-Man-(1->3)-beta-D-Man-(1->4)-beta-D-GlcNAc-(1->4)-alpha-D-GlcNAc-diphospho-di-trans,poly-cis-dolichol + GDP + H(+) [RHEA:29515]
Member: GDP-Man:Man3GlcNAc2-PP-dolichol alpha-1,2-mannosyltransferase (EC 2.4.1.131). Genes: algn-11 (CBG15348, A8XM02)
  an alpha-D-Man-(1->3)-[alpha-D-Man-(1->6)]-beta-D-Man-(1->4)-beta-D-GlcNAc-(1->4)-alpha-D-GlcNAc-diphospho-di-trans,poly-cis-dolichol + 2 GDP-alpha-D-mannose = an alpha-D-Man-(1->2)-alpha-D-Man-(1->2)-alpha-D-Man-(1->3)-[alpha-D-Man-(1->6)]-beta-D-Man-(1->4)-beta-D-GlcNAc-(1->4)-alpha-D-GlcNAc-diphospho-di-trans,poly-cis-dolichol + 2 GDP + 2 H(+) [RHEA:29523]
Member: dolichyl-P-Man:Man7GlcNAc2-PP-dolichol alpha-1,6-mannosyltransferase (EC 2.4.1.260). Genes: algn-12 (CBG11382, A8XD53)
  an alpha-D-Man-(1->2)-alpha-D-Man-(1->2)-alpha-D-Man-(1->3)-[alpha-D-Man-(1->2)-alpha-D-Man-(1->3)-alpha-D-Man-(1->6)]-beta-D-Man-(1->4)-beta-D-GlcNAc-(1->4)-alpha-D-GlcNAc-diphospho-di-trans,poly-cis-dolichol + a di-trans,poly-cis-dolichyl beta-D-mannosyl phosphate = an alpha-D-Man-(1->2)-alpha-D-Man-(1->2)-alpha-D-Man-(1->3)-[alpha-D-Man-(1->2)-alpha-D-Man-(1->3)-[alpha-D-Man-(1->6)]-alpha-D-Man-(1->6)]-beta-D-Man-(1->4)-beta-D-GlcNAc-(1->4)-alpha-D-GlcNAc-diphospho-di-trans,poly-cis-dolichol + a di-trans,poly-cis-dolichyl phosphate + H(+) [RHEA:29535]
Member: ditrans,polycis-polyprenyl diphosphate synthase [(2E,6E)-farnesyl diphosphate specific] (EC 2.5.1.87). Genes: CBG03250 (A8WSG6)
  n isopentenyl diphosphate + (2E,6E)-farnesyl diphosphate = a di-trans,poly-cis-polyprenyl diphosphate + n diphosphate [RHEA:53008]
Member: dolichyl-phosphate-mannose--protein mannosyltransferase (EC 2.4.1.109). Genes: CBG23627 (H8WH72)
  a di-trans,poly-cis-dolichyl beta-D-mannosyl phosphate + L-threonyl-[protein] = 3-O-(alpha-D-mannosyl)-L-threonyl-[protein] + a di-trans,poly-cis-dolichyl phosphate + H(+) [RHEA:53396]
  a di-trans,poly-cis-dolichyl beta-D-mannosyl phosphate + L-seryl-[protein] = 3-O-(alpha-D-mannosyl)-L-seryl-[protein] + a di-trans,poly-cis-dolichyl phosphate + H(+) [RHEA:17377]
Member. Genes: uggt-1 (CBG16703, A8XPN2), uggt-2 (CBG22023, A8Y1C8)
  N(4)-(alpha-D-Man-(1->2)-alpha-D-Man-(1->2)-alpha-D-Man-(1->3)-[alpha-D-Man-(1->2)-alpha-D-Man-(1->3)-[alpha-D-Man-(1->2)-alpha-D-Man-(1->6)]-alpha-D-Man-(1->6)]-beta-D-Man-(1->4)-beta-D-GlcNAc-(1->4)-beta-D-GlcNAc)-L-asparaginyl-[protein] (N-glucan mannose isomer 9A1,2,3B1,2,3) + UDP-alpha-D-glucose = N(4)-(alpha-D-Glc-(1->3)-alpha-D-Man-(1->2)-alpha-D-Man-(1->2)-alpha-D-Man-(1->3)-[alpha-D-Man-(1->2)-alpha-D-Man-(1->3)-[alpha-D-Man-(1->2)-alpha-D-Man-(1->6)]-alpha-D-Man-(1->6)]-beta-D-Man-(1->4)-beta-D-GlcNAc-(1->4)-beta-D-GlcNAc)-L-asparaginyl-[protein] + UDP + H(+) [RHEA:61304]
Member: peptide-O-fucosyltransferase (EC 2.4.1.221). Genes: fut12 (Q659S2)
  L-seryl-[protein] + GDP-beta-L-fucose = 3-O-(alpha-L-fucosyl)-L-seryl-[protein] + GDP + H(+) [RHEA:63644]
  L-threonyl-[protein] + GDP-beta-L-fucose = 3-O-(alpha-L-fucosyl)-L-threonyl-[protein] + GDP + H(+) [RHEA:70491]
Member: peptide-O-fucosyltransferase (EC 2.4.1.221). Genes: CBG14147 (A8XJE8), pofut1 (Q00P40)
  L-threonyl-[protein] + GDP-beta-L-fucose = 3-O-(alpha-L-fucosyl)-L-threonyl-[protein] + GDP + H(+) [RHEA:70491]
  L-seryl-[protein] + GDP-beta-L-fucose = 3-O-(alpha-L-fucosyl)-L-seryl-[protein] + GDP + H(+) [RHEA:63644]
Other members. Genes: gly-4 (CBG24518, A8WKW5), algn-8 (CBG00995, A8WP54), ostb-1 (CBG03302, A8WSC5), fut-1 (CBG03148, A8WSP0), algn-9 (CBG03061, A8WSV9), CBG02882 (A8WTA8), fut-3 (CBG02466, A8WU93), ribo-1 (CBG05717, A8X1T5), sqv-3 (CBG09970, A8XA24), gly-3 (CBG12289, A8XF68), CBG12822 (A8XFP7), dad-1 (CBG12659, A8XGA0), gly-9 (CBG13209, A8XHA9), gly-8 (CBG13252, A8XHE5), fut-5 (CBG13433, A8XHS1), fut-6 (CBG13432, A8XHS2), algn-6 (CBG13345, A8XHZ8), CBG13870 (A8XJ58), ostd-1 (CBG14887, A8XKX1), ogt-1 (CBG16605, A8XPK5), CBG16794 (A8XPT8), CBG18398 (A8XSM1), gly-6 (CBG18092, A8XT07), fut-4 (CBG19588, A8XVY7), gly-7 (CBG21807, A8Y0V0), gly-11 (CBG23019, A8Y3F5), gly-5 (CBG23000, A8Y3H0), CBG25573 (B6IF60), Cbr-sqv-8 (CBG_01067, A0ACM8Q6V5), CBG08282 (A0ACM8Q7H6)

Pathway: protein glycosylation (protein modification) in Caenorhabditis briggsae.
